Organism: Rattus norvegicus (translated from human by orthology)

Regulation collected from pathway and interaction resources:
- Binding partners, no direction known: A0A8I6ASU5 [HINT, HPRD; PMID 12963728, 15647280, 16230350, 33961781]; A6IWP1 [HPRD, SPIKE; PMID 12963728, 17145710]; A6JEZ5 [HINT, SPIKE; PMID 15647280, 16230350, 33961781, 17145710]; Actl6a [HINT, HPRD, SPIKE; PMID 12963728, 15647280, 16230350, 17145710]; Brd8 [HINT, HPRD, Lit-BM-17; PMID 12963728, 15647280, 16230350, 20051959, 33961781, 17573780]; Dmap1 [HINT, HPRD, SPIKE; PMID 12963728, 15647280, 16230350, 33961781, 17145710]; Ep400 [HINT, SPIKE; PMID 12963728, 15647280, 33961781, 17145710]; Epc1 [HINT, SPIKE; PMID 15647280, 16230350, 27153538, 33961781, 17145710]; Epc2l1 [HINT, SPIKE; PMID 15647280, 16230350, 33961781, 17145710]; Ing3 [HINT, SPIKE; PMID 15647280, 16230350, 26496610, 33961781, 17145710]; Kat5 [HINT, SPIKE; PMID 12963728, 15647280, 16230350, 33961781, 17145710]; Morf4l1 [DIP, HINT, HPRD, HuRI, IntAct, SPIKE; PMID 16407074, 25960410, 12963728, 15647280, 16230350, 33961781, 25416956, 32296183, 17145710]; Morf4l2 [HINT, HPRD, HuRI, IntAct, SPIKE; PMID 12963728, 15647280, 16230350, 33961781, 25416956, 32296183, 17145710]; Ruvbl1 [HINT, HPRD, SPIKE; PMID 12963728, 15647280, 16230350, 33961781, 17145710]; Ruvbl2 [HINT, SPIKE; PMID 12963728, 15647280, 16230350, 33961781, 17145710]; Vps72 [HINT, SPIKE; PMID 12963728, 15647280, 16230350, 33961781, 17145710]; Yeats4 [HINT, HPRD, SPIKE; PMID 12963728, 15647280, 16230350, 26496610, 33961781, 17145710]

Target: A6KM92
Identifier: A6KM92